LPS lipid A biosynthesis in Alkalibacterium kapii

Class: Bacterial outer membrane biogenesis. Proteins placed by automatic annotation (unreviewed entries).

Member: UDP-N-acetylglucosamine diphosphorylase (EC 2.7.7.23); glucosamine-1-phosphate N-acetyltransferase (EC 2.3.1.157). Genes: glmU (AKA01nite_12520, A0A511ATW1)
  N-acetyl-alpha-D-glucosamine 1-phosphate + UTP + H(+) = UDP-N-acetyl-alpha-D-glucosamine + diphosphate [RHEA:13509]
  alpha-D-glucosamine 1-phosphate + acetyl-CoA = N-acetyl-alpha-D-glucosamine 1-phosphate + CoA + H(+) [RHEA:13725]
